# Citrate cycle (TCA cycle) - Lysinibacter sp. HNR
KEGG pathway lyh00020
Organism: Lysinibacter sp. HNR (Prokaryotes > Bacteria > Actinomycetota > Lysinibacter)
The steps and any description are KEGG's general ones. This genome's genes are matched to them by orthology.
Only part of this genome's gene assignments is listed here.
Class: Metabolism > Carbohydrate metabolism

## Citrate cycle (TCA cycle, Krebs cycle) (module M00009, complete in this genome)
1) Acetyl-CoA + Oxaloacetate <=> Citrate. Citrate + CoA <=> Acetyl-CoA + H2O + Oxaloacetate (R00351, EC 2.3.3.1). Catalysed by citrate synthase: FrondiHNR_05495, FrondiHNR_10740.
2) Citrate <=> Isocitrate. Citrate <=> cis-Aconitate + H2O (R01325, EC 4.2.1.3). Catalysed by aconitate hydratase: FrondiHNR_07510. Then: Isocitrate <=> cis-Aconitate + H2O (R01900, EC 4.2.1.3). Catalysed by aconitate hydratase: FrondiHNR_07510. Alternatively: Citrate <=> Isocitrate (R01324, EC 4.2.1.3). Catalysed by aconitate hydratase: FrondiHNR_07510.
3) Isocitrate => 2-Oxoglutarate. Isocitrate + NADP+ <=> Oxalosuccinate + NADPH + H+ (R01899, EC 1.1.1.42). Catalysed by isocitrate dehydrogenase: FrondiHNR_03595. Then: Oxalosuccinate <=> 2-Oxoglutarate + CO2 (R00268, EC 1.1.1.42). Catalysed by isocitrate dehydrogenase: FrondiHNR_03595. Alternatively: Isocitrate + NADP+ <=> 2-Oxoglutarate + CO2 + NADPH + H+ (R00267, EC 1.1.1.42). Catalysed by isocitrate dehydrogenase: FrondiHNR_03595.
4) 2-Oxoglutarate + Enzyme N6-(lipoyl)lysine => [Dihydrolipoyllysine-residue succinyltransferase] S-succinyldihydrolipoyllysine. 2-Oxoglutarate + Thiamin diphosphate <=> 3-Carboxy-1-hydroxypropyl-ThPP + CO2 (R00621, EC 1.2.4.2). Catalysed by multifunctional 2-oxoglutarate metabolism enzyme: FrondiHNR_10845. Then: 3-Carboxy-1-hydroxypropyl-ThPP + Enzyme N6-(lipoyl)lysine <=> [Dihydrolipoyllysine-residue succinyltransferase] S-succinyldihydrolipoyllysine + Thiamin diphosphate (R03316, EC 1.2.4.2). Catalysed by multifunctional 2-oxoglutarate metabolism enzyme: FrondiHNR_10845. Alternatively: 2-Oxoglutarate + Enzyme N6-(lipoyl)lysine <=> [Dihydrolipoyllysine-residue succinyltransferase] S-succinyldihydrolipoyllysine + CO2 (R01700, EC 1.2.4.2). Catalysed by multifunctional 2-oxoglutarate metabolism enzyme: FrondiHNR_10845.
5) [Dihydrolipoyllysine-residue succinyltransferase] S-succinyldihydrolipoyllysine <=> Succinyl-CoA + Enzyme N6-(dihydrolipoyl)lysine. Succinyl-CoA + Enzyme N6-(dihydrolipoyl)lysine <=> CoA + [Dihydrolipoyllysine-residue succinyltransferase] S-succinyldihydrolipoyllysine (R02570, EC 2.3.1.61). Catalysed by multifunctional 2-oxoglutarate metabolism enzyme: FrondiHNR_10845.
6) Enzyme N6-(dihydrolipoyl)lysine <=> Enzyme N6-(lipoyl)lysine. Enzyme N6-(dihydrolipoyl)lysine + NAD+ <=> Enzyme N6-(lipoyl)lysine + NADH + H+ (R07618, EC 1.8.1.4). Catalysed by dihydrolipoyl dehydrogenase: lpdA (FrondiHNR_06635).
7) Succinyl-CoA <=> Succinate. ATP + Succinate + CoA <=> ADP + Orthophosphate + Succinyl-CoA (R00405, EC 6.2.1.5). Catalysed by succinyl-CoA synthetase alpha subunit: sucD (FrondiHNR_03565); succinyl-CoA synthetase beta subunit: sucC (FrondiHNR_03560).
8) Succinate <=> Fumarate. Quinone + Succinate <=> Hydroquinone + Fumarate (R02164, EC 1.3.5.1). Catalysed by succinate dehydrogenase flavoprotein subunit: sdhA (FrondiHNR_11435); succinate dehydrogenase iron-sulfur subunit: FrondiHNR_11440; succinate dehydrogenase cytochrome b subunit: sdhC (FrondiHNR_11425); succinate dehydrogenase membrane anchor subunit: FrondiHNR_11430.
9) Fumarate <=> (S)-Malate. (S)-Malate <=> Fumarate + H2O (R01082, EC 4.2.1.2). Catalysed by fumarate hydratase, class II: FrondiHNR_05235.
10) (S)-Malate => Oxaloacetate. (S)-Malate + NAD+ <=> Oxaloacetate + NADH + H+ (R00342, EC 1.1.1.37). Catalysed by malate dehydrogenase: FrondiHNR_01445. Alternatively: (S)-Malate + Quinone <=> Oxaloacetate + Hydroquinone (R00361, EC 1.1.5.4). Catalysed by malate dehydrogenase (quinone): FrondiHNR_10035.

## Pyruvate oxidation, pyruvate => acetyl-CoA (module M00307, complete in this genome)
1) Pyruvate + Thiamin diphosphate => 2-(alpha-Hydroxyethyl)thiamine diphosphate. Pyruvate + Thiamin diphosphate <=> 2-(alpha-Hydroxyethyl)thiamine diphosphate + CO2 (R00014, EC 1.2.4.1). Catalysed by pyruvate dehydrogenase E1 component: aceE (FrondiHNR_06510).
2) 2-(alpha-Hydroxyethyl)thiamine diphosphate + Enzyme N6-(lipoyl)lysine <=> [Dihydrolipoyllysine-residue acetyltransferase] S-acetyldihydrolipoyllysine + Thiamin diphosphate (R03270, EC 1.2.4.1). Catalysed by pyruvate dehydrogenase E1 component: aceE.
3) [Dihydrolipoyllysine-residue acetyltransferase] S-acetyldihydrolipoyllysine <=> Acetyl-CoA + Enzyme N6-(dihydrolipoyl)lysine. Acetyl-CoA + Enzyme N6-(dihydrolipoyl)lysine <=> CoA + [Dihydrolipoyllysine-residue acetyltransferase] S-acetyldihydrolipoyllysine (R02569, EC 2.3.1.12). Catalysed by pyruvate dehydrogenase E2 component (dihydrolipoyllysine-residue acetyltransferase): sucB (FrondiHNR_06630).
- Alternative to steps 1-3: Pyruvate => Acetyl-CoA. Pyruvate + CoA + NAD+ <=> Acetyl-CoA + CO2 + NADH + H+ (R00209, EC 1.2.1.104). Catalysed by pyruvate dehydrogenase E1 component: aceE; dihydrolipoyl dehydrogenase: lpdA; pyruvate dehydrogenase E2 component (dihydrolipoyllysine-residue acetyltransferase): sucB.
4) Enzyme N6-(dihydrolipoyl)lysine <=> Enzyme N6-(lipoyl)lysine. Reaction R07618 (lpdA), as in step 6 of module M00009.

## Further reactions
- Oxaloacetate => Phosphoenolpyruvate. GTP + Oxaloacetate <=> GDP + Phosphoenolpyruvate + CO2 (R00431, EC 4.1.1.32). Catalysed by phosphoenolpyruvate carboxykinase (GTP): FrondiHNR_04815.
- Oxaloacetate => Phosphoenolpyruvate. ITP + Oxaloacetate <=> IDP + Phosphoenolpyruvate + CO2 (R00726, EC 4.1.1.32). Catalysed by phosphoenolpyruvate carboxykinase (GTP): FrondiHNR_04815.
- Pyruvate => Oxaloacetate. ATP + Pyruvate + HCO3- <=> ADP + Orthophosphate + Oxaloacetate (R00344, EC 6.4.1.1). Catalysed by pyruvate carboxylase: FrondiHNR_08340.

## Modules complete in this genome
- Citrate cycle, first carbon oxidation, oxaloacetate => 2-oxoglutarate (M00010)
- Citrate cycle, second carbon oxidation, 2-oxoglutarate => oxaloacetate (M00011)
- Gluconeogenesis, oxaloacetate => fructose-6P (M00003)
- Citrate cycle (TCA cycle, Krebs cycle) (M00009)
- Pyruvate oxidation, pyruvate => acetyl-CoA (M00307)
- Methylcitrate cycle (M00982)
